A KEGG organism pathway
Organism: Oceanisphaera profunda (Prokaryotes > Bacteria > other Gammaproteobacteria > Oceanisphaera)
Projected from a reference pathway through KEGG orthologs, so not all of it need apply to this organism.

## Reaction sequence 1 (genes listed for only part of it)
(1) Tetrahydrofolate <=> 5,10-Methylenetetrahydrofolate. 5,10-Methylenetetrahydrofolate + Glycine + H2O <=> Tetrahydrofolate + L-Serine (R00945, EC 2.1.2.1). Catalysed by glycine hydroxymethyltransferase: glyA (CBP31_11740).
(2) 5,10-Methylenetetrahydrofolate <=> 5,10-Methenyltetrahydrofolate. 5,10-Methylenetetrahydrofolate + NADP+ <=> 5,10-Methenyltetrahydrofolate + NADPH (R01220, EC 1.5.1.5). Catalysed by methylenetetrahydrofolate dehydrogenase (NADP+) / methenyltetrahydrofolate cyclohydrolase: CBP31_02405.
(3) 5,10-Methenyltetrahydrofolate <=> 10-Formyltetrahydrofolate. 5,10-Methenyltetrahydrofolate + H2O <=> 10-Formyltetrahydrofolate + H+ (R01655, EC 3.5.4.9). Catalysed by methylenetetrahydrofolate dehydrogenase (NADP+) / methenyltetrahydrofolate cyclohydrolase: CBP31_02405.
(4) 10-Formyltetrahydrofolate <=> Tetrahydrofolate. Reaction R00943. No gene is listed for this step.

## Further reactions
  L-Methionine => S-Adenosyl-L-methionine. Orthophosphate + Diphosphate + S-Adenosyl-L-methionine <=> ATP + L-Methionine + H2O (R00177, EC 2.5.1.6). Catalysed by S-adenosylmethionine synthetase: CBP31_13795.
  5-Methyltetrahydrofolate <=> Tetrahydrofolate. 5-Methyltetrahydrofolate + L-Homocysteine <=> Tetrahydrofolate + L-Methionine (R00946, EC 2.1.1.13). Catalysed by 5-methyltetrahydrofolate--homocysteine methyltransferase: CBP31_09450.
  Tetrahydrofolate <=> 5,10-Methylenetetrahydrofolate. [Protein]-S8-aminomethyldihydrolipoyllysine + Tetrahydrofolate <=> Dihydrolipoylprotein + 5,10-Methylenetetrahydrofolate + Ammonia (R04125, EC 2.1.2.10). Catalysed by glycine cleavage system T protein (aminomethyltransferase): CBP31_02575.
  5,10-Methylenetetrahydrofolate <=> Dihydrofolate. dUMP + 5,10-Methylenetetrahydrofolate <=> Dihydrofolate + dTMP (R02101, EC 2.1.1.45). Catalysed by thymidylate synthase: CBP31_10290.
  Dihydrofolate <=> Tetrahydrofolate. Tetrahydrofolate + NAD+ <=> Dihydrofolate + NADH + H+ (R00936, EC 1.5.1.3). Catalysed by dihydrofolate reductase: CBP31_11065.
  Dihydrofolate <=> Tetrahydrofolate. Tetrahydrofolate + NADP+ <=> Dihydrofolate + NADPH + H+ (R00939, EC 1.5.1.3). Catalysed by dihydrofolate reductase: CBP31_11065.
  5,10-Methylenetetrahydrofolate => 5-Methyltetrahydrofolate. 5-Methyltetrahydrofolate + NAD+ <=> 5,10-Methylenetetrahydrofolate + NADH + H+ (R07168, EC 1.5.1.54). Catalysed by methylenetetrahydrofolate reductase (NADH): CBP31_06130.
  5,10-Methenyltetrahydrofolate => Folinic acid. Folinic acid <=> 5,10-Methenyltetrahydrofolate + H2O (R02300, EC 2.1.2.10). Catalysed by glycine cleavage system T protein (aminomethyltransferase): CBP31_02575.
  Folinic acid => 5,10-Methenyltetrahydrofolate. ATP + Folinic acid + H+ <=> ADP + Orthophosphate + 5,10-Methenyltetrahydrofolate (R02301, EC 6.3.3.2). Catalysed by 5-formyltetrahydrofolate cyclo-ligase: CBP31_02610.
  5,10-Methenyltetrahydrofolate => Tetrahydrofolate. 5'-Phosphoribosylglycinamide + 5,10-Methenyltetrahydrofolate + H2O <=> 5'-Phosphoribosyl-N-formylglycinamide + Tetrahydrofolate (R04326, EC 2.1.2.2). Catalysed by phosphoribosylglycinamide formyltransferase 1: CBP31_12330.
  10-Formyltetrahydrofolate => Tetrahydrofolate. 10-Formyltetrahydrofolate + H2O <=> Formate + Tetrahydrofolate (R00944, EC 3.5.1.10). Catalysed by formyltetrahydrofolate deformylase: CBP31_13715, CBP31_14090.
  10-Formyltetrahydrofolate <=> Tetrahydrofolate. 10-Formyltetrahydrofolate + 5'-Phosphoribosylglycinamide <=> Tetrahydrofolate + 5'-Phosphoribosyl-N-formylglycinamide (R04325, EC 2.1.2.2). Catalysed by phosphoribosylglycinamide formyltransferase 1: CBP31_12330.
  10-Formyltetrahydrofolate <=> Tetrahydrofolate. 10-Formyltetrahydrofolate + 1-(5'-Phosphoribosyl)-5-amino-4-imidazolecarboxamide <=> Tetrahydrofolate + 1-(5'-Phosphoribosyl)-5-formamido-4-imidazolecarboxamide (R04560, EC 2.1.2.3). Catalysed by phosphoribosylaminoimidazolecarboxamide formyltransferase / IMP cyclohydrolase: CBP31_04180.
  Folate => Tetrahydrofolate. Tetrahydrofolate + 2 NAD+ <=> Folate + 2 NADH + 2 H+ (R00937, EC 1.5.1.3). Catalysed by dihydrofolate reductase: CBP31_11065.
  Folate => Tetrahydrofolate. Tetrahydrofolate + 2 NADP+ <=> Folate + 2 NADPH + 2 H+ (R00940, EC 1.5.1.3). Catalysed by dihydrofolate reductase: CBP31_11065.
  Folate <=> Dihydrofolate. Dihydrofolate + NAD+ <=> Folate + NADH + H+ (R02235, EC 1.5.1.3). Catalysed by dihydrofolate reductase: CBP31_11065.
  Folate <=> Dihydrofolate. Dihydrofolate + NADP+ <=> Folate + NADPH + H+ (R02236, EC 1.5.1.3). Catalysed by dihydrofolate reductase: CBP31_11065.

## Other genes on the map
  CBP31_02565: glycine dehydrogenase (aminomethyl-transferring) [K00281; EC 1.4.4.2]
  CBP31_04420: dihydrolipoyl dehydrogenase [K00382; EC 1.8.1.4]
  CBP31_04785: dihydrolipoyl dehydrogenase [K00382; EC 1.8.1.4]
  CBP31_02570: glycine cleavage system protein H [K02437]

Name of this pathway: One carbon pool by folate - Oceanisphaera profunda
KEGG pathway opf00670
Class: Metabolism > Metabolism of cofactors and vitamins

## Modules complete in this genome
  Tetrahydrofolate biosynthesis, GTP => THF (M00126)
  Glycine cleavage system (M00621)
